Organism: Mycoplana dimorpha. Proteins placed by automatic annotation (unreviewed entries).

Member: glycine hydroxymethyltransferase (EC 2.1.2.1); D-alanine 2-hydroxymethyltransferase (EC 2.1.2.7). Genes: glyA (C7449_104419, A0A2T5B8M1)
  (6R)-5,10-methylene-5,6,7,8-tetrahydrofolate + glycine + H2O = (6S)-5,6,7,8-tetrahydrofolate + L-serine [RHEA:15481]
  (6R)-5,10-methylene-5,6,7,8-tetrahydrofolate + D-alanine + H2O = 2-methylserine + (6S)-5,6,7,8-tetrahydrofolate [RHEA:10064]
Member: methylenetetrahydrofolate reductase (NADH) (EC 1.5.1.54); methylenetetrahydrofolate reductase [NAD(P)H] (EC 1.5.1.20). Genes: C7449_108127 (A0A2T5AZD5), C7449_104487 (A0A2T5B8U6)
  (6S)-5-methyl-5,6,7,8-tetrahydrofolate + NAD(+) = (6R)-5,10-methylene-5,6,7,8-tetrahydrofolate + NADH + H(+) [RHEA:19821]
Member: formate--tetrahydrofolate ligase (EC 6.3.4.3). Genes: fhs (C7449_107113, A0A2T5B147), fhs (C7449_106272, A0A2T5B3N8)
  (6S)-5,6,7,8-tetrahydrofolate + formate + ATP = (6R)-10-formyltetrahydrofolate + ADP + phosphate [RHEA:20221]
Member: methylenetetrahydrofolate dehydrogenase (NADP(+)) (EC 1.5.1.5); methenyltetrahydrofolate cyclohydrolase (EC 3.5.4.9). Genes: folD (C7449_106273, A0A2T5B3N1)
  (6R)-5,10-methylene-5,6,7,8-tetrahydrofolate + NADP(+) = (6R)-5,10-methenyltetrahydrofolate + NADPH [RHEA:22812]
  (6R)-5,10-methenyltetrahydrofolate + H2O = (6R)-10-formyltetrahydrofolate + H(+) [RHEA:23700]
Member: methenyltetrahydrofolate cyclohydrolase (EC 3.5.4.9); methylenetetrahydrofolate dehydrogenase (NADP(+)) (EC 1.5.1.5). Genes: folD (C7449_102605, A0A2T5BFH8)
  (6R)-5,10-methenyltetrahydrofolate + H2O = (6R)-10-formyltetrahydrofolate + H(+) [RHEA:23700]
  (6R)-5,10-methylene-5,6,7,8-tetrahydrofolate + NADP(+) = (6R)-5,10-methenyltetrahydrofolate + NADPH [RHEA:22812]

Pathway: tetrahydrofolate interconversion (one-carbon metabolism) in Mycoplana dimorpha.
